L-histidine biosynthesis in Achromobacter aloeverae

Class: Amino-acid biosynthesis. Proteins placed by automatic annotation (unreviewed entries).

Sub-pathway: L-histidine from 5-phospho-alpha-D-ribose 1-diphosphate
Step 1 of 9: ATP phosphoribosyltransferase (EC 2.4.2.17). Genes: hisG (C7R54_11635, A0A4Q1HLY7)
  1-(5-phospho-beta-D-ribosyl)-ATP + diphosphate = 5-phospho-alpha-D-ribose 1-diphosphate + ATP [RHEA:18473]
Step 2 of 9: phosphoribosyl-ATP diphosphatase (EC 3.6.1.31). Genes: hisE (C7R54_11595, A0A4Q1HJD0)
  1-(5-phospho-beta-D-ribosyl)-ATP + H2O = 1-(5-phospho-beta-D-ribosyl)-5'-AMP + diphosphate + H(+) [RHEA:22828]
Step 3 of 9: phosphoribosyl-AMP cyclohydrolase (EC 3.5.4.19); phosphoribosyl-ATP diphosphatase (EC 3.6.1.31). Genes: hisI (C7R54_11600, A0A4Q1HN23)
  1-(5-phospho-beta-D-ribosyl)-5'-AMP + H2O = 1-(5-phospho-beta-D-ribosyl)-5-[(5-phospho-beta-D-ribosylamino)methylideneamino]imidazole-4-carboxamide [RHEA:20049]
  1-(5-phospho-beta-D-ribosyl)-ATP + H2O = 1-(5-phospho-beta-D-ribosyl)-5'-AMP + diphosphate + H(+) [RHEA:22828]
Step 4 of 9: 1-(5-phosphoribosyl)-5-[(5-phosphoribosylamino)methylideneamino]imidazole-4-carboxamide isomerase (EC 5.3.1.16). Genes: hisA (C7R54_11610, A0A4V1MS59)
  1-(5-phospho-beta-D-ribosyl)-5-[(5-phospho-beta-D-ribosylamino)methylideneamino]imidazole-4-carboxamide = 5-[(5-phospho-1-deoxy-D-ribulos-1-ylimino)methylamino]-1-(5-phospho-beta-D-ribosyl)imidazole-4-carboxamide [RHEA:15469]
Step 5 of 9: imidazole glycerol-phosphate synthase (EC 4.3.2.10). Genes: hisF (C7R54_11605, A0A4Q1HJL2)
  5-[(5-phospho-1-deoxy-D-ribulos-1-ylimino)methylamino]-1-(5-phospho-beta-D-ribosyl)imidazole-4-carboxamide + L-glutamine = D-erythro-1-(imidazol-4-yl)glycerol 3-phosphate + 5-amino-1-(5-phospho-beta-D-ribosyl)imidazole-4-carboxamide + L-glutamate + H(+) [RHEA:24793]
Step 5 of 9: imidazole glycerol-phosphate synthase (EC 4.3.2.10); glutaminase (EC 3.5.1.2). Genes: hisH (C7R54_11615, A0A4Q1HJU4)
  5-[(5-phospho-1-deoxy-D-ribulos-1-ylimino)methylamino]-1-(5-phospho-beta-D-ribosyl)imidazole-4-carboxamide + L-glutamine = D-erythro-1-(imidazol-4-yl)glycerol 3-phosphate + 5-amino-1-(5-phospho-beta-D-ribosyl)imidazole-4-carboxamide + L-glutamate + H(+) [RHEA:24793]
  L-glutamine + H2O = L-glutamate + NH4(+) [RHEA:15889]
Step 6 of 9: imidazoleglycerol-phosphate dehydratase (EC 4.2.1.19). Genes: hisB (C7R54_11620, A0A4Q1HJA4)
  D-erythro-1-(imidazol-4-yl)glycerol 3-phosphate = 3-(imidazol-4-yl)-2-oxopropyl phosphate + H2O [RHEA:11040]
Step 7 of 9: histidinol-phosphate transaminase (EC 2.6.1.9). Genes: hisC (C7R54_26255, A0A4Q1HDA9), hisC (C7R54_11625, A0A4Q1HKQ1), hisC (C7R54_04325, A0A4Q1HSQ5)
  L-histidinol phosphate + 2-oxoglutarate = 3-(imidazol-4-yl)-2-oxopropyl phosphate + L-glutamate [RHEA:23744]
Step 9 of 9: histidinol dehydrogenase (EC 1.1.1.23). Genes: hisD (C7R54_11630, A0A4Q1HJB7)
  L-histidinol + 2 NAD(+) + H2O = L-histidine + 2 NADH + 3 H(+) [RHEA:20641]

Not placed at a step:
Other members. Genes: hisZ (C7R54_04290, A0A4Q1HTE5)
